beta-Alanine metabolism - Xenorhabdus griffiniae
KEGG pathway xgr00410
Organism: Xenorhabdus griffiniae (Prokaryotes > Bacteria > Enterobacteria > Xenorhabdus)
The steps and any description are KEGG's general ones. This genome's genes are matched to them by orthology.
Only part of this genome's gene assignments is listed here.
Class: Metabolism > Metabolism of other amino acids

## Reactions
* Propenoyl-CoA <=> 3-Hydroxypropionyl-CoA. 3-Hydroxypropionyl-CoA <=> Propenoyl-CoA + H2O (R03045, EC 4.2.1.17). Catalysed by enoyl-CoA hydratase: paaF (QL128_00585); 3-hydroxyacyl-CoA dehydrogenase / enoyl-CoA hydratase / 3-hydroxybutyryl-CoA epimerase: fadJ (QL128_06800); 3-hydroxyacyl-CoA dehydrogenase / enoyl-CoA hydratase / 3-hydroxybutyryl-CoA epimerase / enoyl-CoA isomerase: fadB (QL128_03610).
* 3-Oxopropanoate => Acetyl-CoA. 3-Oxopropanoate + CoA + NAD+ <=> Acetyl-CoA + CO2 + NADH + H+ (R00705, EC 1.2.1.18, 1.2.1.27). Catalysed by malonate-semialdehyde dehydrogenase (acetylating) / methylmalonate-semialdehyde dehydrogenase: QL128_15650.
* 3-Oxopropanoate => Acetyl-CoA. 3-Oxopropanoate + CoA + NADP+ <=> Acetyl-CoA + CO2 + NADPH + H+ (R00706, EC 1.2.1.18). Catalysed by malonate-semialdehyde dehydrogenase (acetylating) / methylmalonate-semialdehyde dehydrogenase: QL128_15650.
* 3-Oxopropanoate <=> beta-Alanine. L-Alanine + 3-Oxopropanoate <=> Pyruvate + beta-Alanine (R00907, EC 2.6.1.18). Catalysed by beta-alanine--pyruvate transaminase: QL128_10380.
* beta-Alanine <=> 3-Oxopropanoate. beta-Alanine + 2-Oxoglutarate <=> 3-Oxopropanoate + L-Glutamate (R00908, EC 2.6.1.19). Catalysed by 4-aminobutyrate aminotransferase: QL128_10190.
* beta-Alanine => Pantothenate. ATP + (R)-Pantoate + beta-Alanine <=> AMP + Diphosphate + Pantothenate (R02473, EC 6.3.2.1). Catalysed by pantoate--beta-alanine ligase: panC (QL128_04365).
* 3-Aminopropanal => beta-Alanine. 3-Aminopropanal + NAD+ + H2O <=> beta-Alanine + NADH + H+ (R00904, EC 1.2.1.3). Catalysed by aldehyde dehydrogenase (NAD+): QL128_04230.
* 4-Aminobutyraldehyde => 4-Aminobutanoate. 4-Aminobutyraldehyde + NAD+ + H2O <=> 4-Aminobutanoate + NADH + H+ (R02549, EC 1.2.1.3). Catalysed by aldehyde dehydrogenase (NAD+): QL128_04230.
